144184.3 (emmamglass/ProbioticsAndWomensHealth): Glycine, serine and threonine metabolism
Organism: Corynebacterium afermentans subsp. lipophilum
19 reactions and 24 genes.
The model file names no subsystems; reactions are grouped by the subsystem or pathway that their identifiers have in BiGG, VMH, KEGG or MetaCyc, so a group may be only a fragment of its pathway.
The model names genes by KEGG entries, such as cuv:CUREI_04995. These are probably homologs, not this organism's own genes.

1. Homoserine Dehydrogenase (rxn27933_c), EC 1.1.1.3
   L-Homoserine + NAD <=> L-Aspartate4-semialdehyde + NADH + H+  (cytosol)
   Genes: cuv:CUREI_04995

2. Homoserine Dehydrogenase (rxn27932_c), EC 1.1.1.3
   NADP + L-Homoserine <=> NADPH + H+ + L-Aspartate4-semialdehyde  (cytosol)
   Genes: cuv:CUREI_04995

3. Aspartate-Semialdehyde Dehydrogenase (rxn33374_c), EC 1.2.1.11
   4-Phospho-L-aspartate + NADPH + H+ <=> NADP + Phosphate + L-Aspartate4-semialdehyde  (cytosol)
   Genes: cuv:CUREI_00625

4. Creatine amidinohydrolase (rxn01142_c), EC 3.5.3.3
   Creatine + H2O => Urea + Sarcosine  (cytosol)
   Genes: cfn:CFAL_02435

5. Betaine-Aldehyde Dehydrogenase (rxn27728_c), EC 1.2.1.8
   Betaine aldehyde + H2O + NAD <=> BET + NADH + 2 H+  (cytosol)
   Genes: sno:Snov_3030

6. P-Cumic Alcohol:Nadp+ Oxidoreductase (rxn33145_c), EC 1.2.1.8
   H2O + NADP + Betaine aldehyde <=> NADPH + 2 H+ + BET  (cytosol)
   Genes: sno:Snov_3030

7. R09800 (rxn16641_c), EC 3.5.4.44
   Ectoine + H2O <=> (2S)-2-acetamido-4-aminobutanoate  (cytosol)
   Genes: nbg:DV706_10725 or hale:G3A49_07505

8. D-Glycerate Dehydrogenase (rxn27943_c), EC 1.1.1.26, 1.1.1.29, 1.1.1.81
   Glycerate + NAD <=> Hydroxypyruvate + NADH + H+  (cytosol)
   Genes: rub:GBA63_15355

9. Aspartate Kinase (rxn27724_c), EC 2.7.2.4
   ATP + L-Aspartate <=> ADP + 4-Phospho-L-aspartate  (cytosol)
   Genes: cuv:CUREI_00620

10. ATP:L-homoserine O-phosphotransferase (rxn38153_c), EC 2.7.1.39
   ATP + L-Homoserine => ADP + H+ + O-Phospho-L-homoserine  (cytosol)
   Genes: cuv:CUREI_05000

11. O-Phospho-L-homoserine phospho-lyase (adding water) (rxn31088_c), EC 4.2.3.1, 4.2.99.2
   O-Phospho-L-homoserine + H2O => Phosphate + L-Threonine  (cytosol)
   Genes: cuv:CUREI_08190

12. L-serine dehydratase (rxn30143_c), EC 4.3.1.19
   L-Threonine => NH3 + 2-Oxobutyrate  (cytosol)
   Genes: cuv:CUREI_07790

13. L-O-Phosphoserine phosphohydrolase (rxn30983_c), EC 3.1.3.3
   phosphoserine + H2O => Phosphate + L-Serine  (cytosol)
   Genes: med:MELS_0905

14. L-Serine Ammonia-Lyase (rxn32961_c), EC 4.2.1.13, 4.3.1.17, 4.3.1.19
   L-Serine => NH3 + Pyruvate  (cytosol)
   Genes: cuv:CUREI_06695 or cuv:CUREI_07790

15. 5,10-Methylenetetrahydrofolate:glycine hydroxymethyltransferase (rxn38130_c), EC 2.1.2.1
   L-Serine + Tetrahydrofolate <=> H2O + Glycine + 5-10-Methylenetetrahydrofolate  (cytosol)
   Genes: cuv:CUREI_04205

16. Glycine-Cleavage Complex (Lipoylprotein), Mitochondrial (rxn30384_c), EC 1.4.4.2
   Glycine + H+ + Lipoylprotein <=> CO2 + S-Aminomethyldihydrolipoylprotein  (cytosol)
   Genes: cii:CIMIT_08375

17. S-Aminomethyldihydrolipoylprotein:(6S)-Tetrahydrofolate Aminomethyltransferase (Ammonia-Forming) (rxn06600_c), EC 2.1.2.10
   S-Aminomethyldihydrolipoylprotein + Tetrahydrofolate <=> Dihydrolipolprotein + NH3 + 5-10-Methylenetetrahydrofolate  (cytosol)
   Genes: cuv:CUREI_08120 or halr:EFA46_005105

18. dihydrolipoylprotein:NAD+ oxidoreductase (rxn30386_c), EC 1.8.1.4
   NAD + Dihydrolipolprotein <=> Lipoylprotein + NADH + H+  (cytosol)
   Genes: edu:LIU_07070 or lic:LIC_11803 or cuv:CUREI_00915 or dru:Desru_3401 or nsr:NS506_03143

19. Tryptophan Synthase (rxn33994_c), EC 4.2.1.20
   L-Serine + Indoleglycerol phosphate <=> H2O + L-Tryptophan + Glyceraldehyde3-phosphate  (cytosol)
   Genes: cuv:CUREI_11305 or cuv:CUREI_11300